EMBL GEMs Clostridium chromiireducens DSM 23318: Membrane Lipid Metabolism
Organism: Clostridium chromiireducens DSM 23318
44 reactions and 16 genes.
The model file names no subsystems; reactions are grouped by the subsystem or pathway that their identifiers have in BiGG, VMH, KEGG or MetaCyc, so a group may be only a fragment of its pathway.

1. Acetyl-CoA C-acetyltransferase, EC 2.3.1.9
   2 Acetyl-CoA <-> Acetoacetyl-CoA + Coenzyme A  (cytosol)
   Genes: WP_079438911.1 or WP_079439502.1

2. 3-hydroxyacyl-CoA dehydrogenase (acetoacetyl-CoA), EC 1.1.1.35
   Acetoacetyl-CoA + H+ + Nicotinamide adenine dinucleotide - reduced <-> (S)-3-Hydroxybutanoyl-CoA + Nicotinamide adenine dinucleotide  (cytosol)
   Genes: WP_079439164.1

3. 3-hydroxyacyl-CoA dehydratase (3-hydroxybutanoyl-CoA), EC 4.2.1.55
   (S)-3-Hydroxybutanoyl-CoA <-> Crotonoyl-CoA + H2O  (cytosol)
   Genes: WP_079439168.1

4. Acyl-CoA dehydrogenase (butanoyl-CoA), EC 1.3.99.3
   Butanoyl-CoA + Flavin adenine dinucleotide oxidized <-> Crotonoyl-CoA + Flavin adenine dinucleotide reduced  (cytosol)
   Genes: WP_079439442.1

5. 3-hydroxyacyl-CoA dehydrogenase (acetoacetyl-CoA), EC 1.1.1.35
   (S)-3-Hydroxybutanoyl-CoA + Nicotinamide adenine dinucleotide -> Acetoacetyl-CoA + H+ + Nicotinamide adenine dinucleotide - reduced  (cytosol)
   Genes: WP_079437997.1

6. Acetyl-CoA C-acyltransferase (butanoyl-CoA) (r), EC 2.3.1.9
   Acetyl-CoA + Butanoyl-CoA <-> 3-Oxohexanoyl-CoA + Coenzyme A  (cytosol)
   Genes: WP_079439502.1

7. 3-hydroxyacyl-CoA dehydrogenase (3-oxohexanoyl-CoA), EC 1.1.1.35
   3-Oxohexanoyl-CoA + H+ + Nicotinamide adenine dinucleotide - reduced <-> (S)-3-Hydroxyhexanoyl-CoA + Nicotinamide adenine dinucleotide  (cytosol)
   Genes: WP_079439164.1

8. 3-hydroxyacyl-CoA dehydratase (3-hydroxyhexanoyl-CoA), EC 4.2.1.74
   (S)-3-Hydroxyhexanoyl-CoA <-> H2O + Trans-Hex-2-enoyl-CoA  (cytosol)
   Genes: WP_079439168.1

9. Acyl-CoA dehydrogenase (hexanoyl-CoA), EC 1.3.99.3
   Flavin adenine dinucleotide oxidized + Hexanoyl-CoA (n-C6:0CoA) <-> Flavin adenine dinucleotide reduced + Trans-Hex-2-enoyl-CoA  (cytosol)
   Genes: WP_079439442.1

10. 3-hydroxyacyl-CoA dehydrogenase (3-oxohexanoyl-CoA), EC 1.1.1.35
   (S)-3-Hydroxyhexanoyl-CoA + Nicotinamide adenine dinucleotide -> 3-Oxohexanoyl-CoA + H+ + Nicotinamide adenine dinucleotide - reduced  (cytosol)
   Genes: WP_079437997.1

11. Acetyl-CoA C-acyltransferase (tetradecanoyl-CoA) (r), EC 2.3.1.9
   Acetyl-CoA + Tetradecanoyl-CoA (n-C14:0CoA) <-> 3-Oxohexadecanoyl-CoA + Coenzyme A  (cytosol)

12. 3-hydroxyacyl-CoA dehydrogenase (3-oxohexadecanoyl-CoA), EC 1.1.1.35
   3-Oxohexadecanoyl-CoA + H+ + Nicotinamide adenine dinucleotide - reduced <-> (S)-3-Hydroxyhexadecanoyl-CoA + Nicotinamide adenine dinucleotide  (cytosol)
   Genes: WP_079439164.1

13. 3-hydroxyacyl-CoA dehydratase (3-hydroxyhexadecanoyl-CoA), EC 4.2.1.74
   (S)-3-Hydroxyhexadecanoyl-CoA <-> H2O + Trans-Hexadec-2-enoyl-CoA  (cytosol)
   Genes: WP_079439168.1

14. Acyl-CoA dehydrogenase (hexadecanoyl-CoA), EC 1.3.99.3
   Flavin adenine dinucleotide oxidized + Palmitoyl-CoA (n-C16:0CoA) <-> Flavin adenine dinucleotide reduced + Trans-Hexadec-2-enoyl-CoA  (cytosol)
   Genes: WP_079439442.1

15. 3-cis-2-trans-enoyl-CoA isomerase, EC 5.3.3.8
   Hexadecenoyl-CoA (n-C16:1CoA) <-> Trans-Hexadec-2-enoyl-CoA  (cytosol)
   Genes: WP_079437997.1 or WP_079439168.1

16. 3-hydroxyacyl-CoA dehydrogenase (3-oxohexadecanoyl-CoA), EC 1.1.1.35
   (S)-3-Hydroxyhexadecanoyl-CoA + Nicotinamide adenine dinucleotide -> 3-Oxohexadecanoyl-CoA + H+ + Nicotinamide adenine dinucleotide - reduced  (cytosol)
   Genes: WP_079437997.1

17. Acetyl-CoA carboxylase, EC 6.4.1.2
   Acetyl-CoA + ATP + Bicarbonate -> ADP + H+ + Malonyl-CoA + Phosphate  (cytosol)
   Genes: WP_079438515.1 and WP_079438517.1 and WP_079438518.1 and WP_079438519.1

18. Malonyl-CoA-ACP transacylase, EC 2.3.1.86
   Acyl carrier protein + Malonyl-CoA <-> Coenzyme A + Malonyl-[acyl-carrier protein]  (cytosol)
   Genes: WP_079438315.1 and WP_079438512.1

19. Beta-ketoacyl-ACP synthase, EC 2.3.1.86
   Acetyl-ACP + H+ + Malonyl-[acyl-carrier protein] -> Acyl carrier protein + Acetoacetyl-ACP + CO2  (cytosol)
   Genes: WP_079438514.1 or WP_079440915.1 or WP_079441737.1

20. Acetyl-CoA ACP transacylase, EC 2.3.1.86
   Acyl carrier protein + Acetyl-CoA <-> Acetyl-ACP + Coenzyme A  (cytosol)
   Genes: WP_079440915.1 or WP_079441737.1 or (WP_079438315.1 and WP_079438510.1)

21. Beta-ketoacyl-ACP synthase (2), EC 2.3.1.180
   Acetyl-CoA + H+ + Malonyl-[acyl-carrier protein] -> Acetoacetyl-ACP + CO2 + Coenzyme A  (cytosol)
   Genes: WP_079438510.1 or WP_079440915.1 or WP_079441737.1

22. Malonyl-ACP decarboxylase, EC 4.1.1.87
   H+ + Malonyl-[acyl-carrier protein] -> Acetyl-ACP + CO2  (cytosol)
   Genes: WP_079440915.1 or WP_079441737.1

23. Acyl-CoA dehydrogenase (octanoyl-CoA), EC 1.3.99.3
   Flavin adenine dinucleotide oxidized + Octanoyl-CoA (n-C8:0CoA) <-> Flavin adenine dinucleotide reduced + Trans-Oct-2-enoyl-CoA  (cytosol)
   Genes: WP_079439442.1

24. 3-hydroxyacyl-CoA dehydratase (3-hydroxyoctanoyl-CoA), EC 4.2.1.74
   (S)-3-Hydroxyoctanoyl-CoA <-> H2O + Trans-Oct-2-enoyl-CoA  (cytosol)
   Genes: WP_079439168.1

25. Acyl-CoA dehydrogenase (decanoyl-CoA), EC 1.3.99.3
   Decanoyl-CoA (n-C10:0CoA) + Flavin adenine dinucleotide oxidized <-> Trans-Dec-2-enoyl-CoA + Flavin adenine dinucleotide reduced  (cytosol)
   Genes: WP_079439442.1

26. 3-hydroxyacyl-CoA dehydratase (3-hydroxydecanoyl-CoA), EC 4.2.1.74
   (S)-3-Hydroxydecanoyl-CoA <-> Trans-Dec-2-enoyl-CoA + H2O  (cytosol)
   Genes: WP_079439168.1

27. Acyl-CoA dehydrogenase (dodecanoyl-CoA), EC 1.3.99.3
   Dodecanoyl-CoA (n-C12:0CoA) + Flavin adenine dinucleotide oxidized -> Trans-Dodec-2-enoyl-CoA + Flavin adenine dinucleotide reduced  (cytosol)
   Genes: WP_079439442.1

28. 3-hydroxyacyl-CoA dehydratase (3-hydroxydodecanoyl-CoA), EC 4.2.1.74
   (S)-3-Hydroxydodecanoyl-CoA <-> Trans-Dodec-2-enoyl-CoA + H2O  (cytosol)
   Genes: WP_079439168.1

29. Acyl-CoA dehydrogenase (tetradecanoyl-CoA), EC 1.3.99.3
   Flavin adenine dinucleotide oxidized + Tetradecanoyl-CoA (n-C14:0CoA) <-> Flavin adenine dinucleotide reduced + Trans-Tetradec-2-enoyl-CoA  (cytosol)
   Genes: WP_079439442.1

30. 3-cis-2-trans-enoyl-CoA isomerase, EC 5.3.3.8
   Tetradecenoyl-CoA (n-C14:1CoA) <-> Trans-Tetradec-2-enoyl-CoA  (cytosol)
   Genes: WP_079437997.1 or WP_079439168.1

31. 3-hydroxyacyl-CoA dehydratase (3-hydroxytetradecanoyl-CoA), EC 4.2.1.74
   (S)-3-Hydroxytetradecanoyl-CoA <-> H2O + Trans-Tetradec-2-enoyl-CoA  (cytosol)
   Genes: WP_079439168.1

32. Acyl-CoA dehydrogenase (octadecanoyl-CoA)
   Flavin adenine dinucleotide oxidized + Stearoyl-CoA (n-C18:0CoA) <-> Flavin adenine dinucleotide reduced + Trans-Octadec-2-enoyl-CoA  (cytosol)
   Genes: WP_079439442.1

33. 3-cis-2-trans-enoyl-CoA isomerase, EC 5.3.3.8
   Octadecenoyl-CoA (n-C18:1CoA) <-> Trans-Octadec-2-enoyl-CoA  (cytosol)
   Genes: WP_079437997.1 or WP_079439168.1

34. 3-hydroxyacyl-CoA dehydratase (3-hydroxyoctadecanoyl-CoA), EC 4.2.1.134
   (S)-3-Hydroxyoctadecanoyl-CoA <-> H2O + Trans-Octadec-2-enoyl-CoA  (cytosol)
   Genes: WP_079439168.1

35. 3-hydroxyacyl-CoA dehydrogenase (3-oxooctanoyl-CoA), EC 1.1.1.35
   3-Oxooctanoyl-CoA + H+ + Nicotinamide adenine dinucleotide - reduced <-> (S)-3-Hydroxyoctanoyl-CoA + Nicotinamide adenine dinucleotide  (cytosol)
   Genes: WP_079439164.1

36. 3-hydroxyacyl-CoA dehydrogenase (3-oxooctanoyl-CoA), EC 1.1.1.35
   (S)-3-Hydroxyoctanoyl-CoA + Nicotinamide adenine dinucleotide -> 3-Oxooctanoyl-CoA + H+ + Nicotinamide adenine dinucleotide - reduced  (cytosol)
   Genes: WP_079437997.1

37. 3-hydroxyacyl-CoA dehydrogenase (3-oxodecanoyl-CoA), EC 1.1.1.35
   3-Oxodecanoyl-CoA + H+ + Nicotinamide adenine dinucleotide - reduced <-> (S)-3-Hydroxydecanoyl-CoA + Nicotinamide adenine dinucleotide  (cytosol)
   Genes: WP_079439164.1

38. 3-hydroxyacyl-CoA dehydrogenase (3-oxodecanoyl-CoA), EC 1.1.1.35
   (S)-3-Hydroxydecanoyl-CoA + Nicotinamide adenine dinucleotide -> 3-Oxodecanoyl-CoA + H+ + Nicotinamide adenine dinucleotide - reduced  (cytosol)
   Genes: WP_079437997.1

39. 3-hydroxyacyl-CoA dehydrogenase (3-oxododecanoyl-CoA), EC 1.1.1.35
   3-Oxododecanoyl-CoA + H+ + Nicotinamide adenine dinucleotide - reduced <-> (S)-3-Hydroxydodecanoyl-CoA + Nicotinamide adenine dinucleotide  (cytosol)
   Genes: WP_079439164.1

40. 3-hydroxyacyl-CoA dehydrogenase (3-oxododecanoyl-CoA), EC 1.1.1.35
   (S)-3-Hydroxydodecanoyl-CoA + Nicotinamide adenine dinucleotide -> 3-Oxododecanoyl-CoA + H+ + Nicotinamide adenine dinucleotide - reduced  (cytosol)
   Genes: WP_079437997.1

41. 3-hydroxyacyl-CoA dehydrogenase (3-oxotetradecanoyl-CoA), EC 1.1.1.35
   3-Oxotetradecanoyl-CoA + H+ + Nicotinamide adenine dinucleotide - reduced <-> (S)-3-Hydroxytetradecanoyl-CoA + Nicotinamide adenine dinucleotide  (cytosol)
   Genes: WP_079439164.1

42. 3-hydroxyacyl-CoA dehydrogenase (3-oxotetradecanoyl-CoA), EC 1.1.1.35
   (S)-3-Hydroxytetradecanoyl-CoA + Nicotinamide adenine dinucleotide -> 3-Oxotetradecanoyl-CoA + H+ + Nicotinamide adenine dinucleotide - reduced  (cytosol)
   Genes: WP_079437997.1

43. 3-hydroxyacyl-CoA dehydrogenase (3-oxooctadecanoyl-CoA), peroxisomal, EC 1.1.1.35
   3-Oxooctadecanoyl-CoA + H+ + Nicotinamide adenine dinucleotide - reduced <-> (S)-3-Hydroxyoctadecanoyl-CoA + Nicotinamide adenine dinucleotide  (cytosol)
   Genes: WP_079439164.1

44. 3-hydroxyacyl-CoA dehydrogenase (3-oxooctadecanoyl-CoA), EC 1.1.1.35
   (S)-3-Hydroxyoctadecanoyl-CoA + Nicotinamide adenine dinucleotide -> 3-Oxooctadecanoyl-CoA + H+ + Nicotinamide adenine dinucleotide - reduced  (cytosol)
   Genes: WP_079437997.1